# Tyrosine metabolism - Desulfosporosinus orientis
KEGG pathway dor00350
Organism: Desulfosporosinus orientis (Prokaryotes > Bacteria > Clostridia > Desulfosporosinus)
Genes are placed on KEGG's reference pathway by orthology. The organism may not use every step.
Class: Metabolism > Amino acid metabolism

Reactions
- L-Tyrosine <=> 3-(4-Hydroxyphenyl)pyruvate. L-Tyrosine + 2-Oxoglutarate <=> 3-(4-Hydroxyphenyl)pyruvate + L-Glutamate (R00734, EC 2.6.1.1, 2.6.1.9). Catalysed by histidinol-phosphate aminotransferase: Desor_0736, Desor_4961; aspartate aminotransferase: Desor_3530.
- L-Tyrosine <=> Phenol. L-Tyrosine + H2O <=> Phenol + Pyruvate + Ammonia (R00728, EC 4.1.99.2). Catalysed by tyrosine phenol-lyase: Desor_4416.
- 3,4-Dihydroxyphenylethyleneglycol <=> 3,4-Dihydroxymandelaldehyde. 3,4-Dihydroxyphenylethyleneglycol + NAD+ <=> 3,4-Dihydroxymandelaldehyde + NADH + H+ (R04880, EC 1.1.1.1). Catalysed by alcohol dehydrogenase: Desor_1291, Desor_3665.
